GSVIVG01001437001 targets
Vitis vinifera, PlantRegMap

Method: promoter scan with the factor's binding motif, no further support

Genes with the motif in their promoter (631):
GSVIVG01000021001, GSVIVG01000054001, GSVIVG01000099001, GSVIVG01000237001, GSVIVG01000258001, GSVIVG01000284001, GSVIVG01000361001, GSVIVG01000402001, GSVIVG01000421001, GSVIVG01000554001, GSVIVG01000620001, GSVIVG01000716001, GSVIVG01000736001, GSVIVG01000764001, GSVIVG01000957001, GSVIVG01000958001, GSVIVG01000994001, GSVIVG01001005001, GSVIVG01001081001, GSVIVG01001464001, GSVIVG01001478001, GSVIVG01001534001, GSVIVG01001670001, GSVIVG01001697001, GSVIVG01001750001,
GSVIVG01001864001, GSVIVG01001927001, GSVIVG01001989001, GSVIVG01001997001, GSVIVG01002138001, GSVIVG01002385001, GSVIVG01002442001, GSVIVG01002584001, GSVIVG01002631001, GSVIVG01002635001, GSVIVG01002636001, GSVIVG01002947001, GSVIVG01003111001, GSVIVG01003118001, GSVIVG01003162001, GSVIVG01003175001, GSVIVG01003283001, GSVIVG01003308001, GSVIVG01003322001, GSVIVG01003555001, GSVIVG01003557001, GSVIVG01003612001, GSVIVG01003708001, GSVIVG01003724001, GSVIVG01003749001,
GSVIVG01003821001, GSVIVG01003941001, GSVIVG01003955001, GSVIVG01004032001, GSVIVG01004255001, GSVIVG01004256001, GSVIVG01004261001, GSVIVG01004278001, GSVIVG01004403001, GSVIVG01004790001, GSVIVG01004913001, GSVIVG01005045001, GSVIVG01005098001, GSVIVG01005205001, GSVIVG01005206001, GSVIVG01005305001, GSVIVG01005786001, GSVIVG01005837001, GSVIVG01005878001, GSVIVG01006378001, GSVIVG01006483001, GSVIVG01006728001, GSVIVG01006748001, GSVIVG01006775001, GSVIVG01006942001,
GSVIVG01007138001, GSVIVG01007176001, GSVIVG01007328001, GSVIVG01007569001, GSVIVG01007704001, GSVIVG01007731001, GSVIVG01007777001, GSVIVG01007796001, GSVIVG01007961001, GSVIVG01007980001, GSVIVG01008015001, GSVIVG01008066001, GSVIVG01008067001, GSVIVG01008076001, GSVIVG01008079001, GSVIVG01008098001, GSVIVG01008243001, GSVIVG01008294001, GSVIVG01008332001, GSVIVG01008361001, GSVIVG01008398001, GSVIVG01008439001, GSVIVG01008440001, GSVIVG01008491001, GSVIVG01008518001,
GSVIVG01008636001, GSVIVG01008637001, GSVIVG01008673001, GSVIVG01008866001, GSVIVG01009016001, GSVIVG01009023001, GSVIVG01009084001, GSVIVG01009171001, GSVIVG01009215001, GSVIVG01009219001, GSVIVG01009282001, GSVIVG01009315001, GSVIVG01009324001, GSVIVG01009384001, GSVIVG01009543001, GSVIVG01009577001, GSVIVG01009580001, GSVIVG01009677001, GSVIVG01009747001, GSVIVG01009784001, GSVIVG01009903001, GSVIVG01010166001, GSVIVG01010209001, GSVIVG01010252001, GSVIVG01010303001,
GSVIVG01010471001, GSVIVG01010544001, GSVIVG01010598001, GSVIVG01010687001, GSVIVG01010710001, GSVIVG01010717001, GSVIVG01010775001, GSVIVG01010925001, GSVIVG01010976001, GSVIVG01011136001, GSVIVG01011240001, GSVIVG01011255001, GSVIVG01011257001, GSVIVG01011287001, GSVIVG01011313001, GSVIVG01011422001, GSVIVG01011439001, GSVIVG01011541001, GSVIVG01011600001, GSVIVG01011675001, GSVIVG01011746001, GSVIVG01011755001, GSVIVG01011879001, GSVIVG01011882001, GSVIVG01011936001,
GSVIVG01011984001, GSVIVG01012039001, GSVIVG01012110001, GSVIVG01012201001, GSVIVG01012218001, GSVIVG01012219001, GSVIVG01012559001, GSVIVG01012560001, GSVIVG01012590001, GSVIVG01012615001, GSVIVG01012655001, GSVIVG01012832001, GSVIVG01013154001, GSVIVG01013182001, GSVIVG01013233001, GSVIVG01013237001, GSVIVG01013297001, GSVIVG01013391001, GSVIVG01013394001, GSVIVG01013462001, GSVIVG01013666001, GSVIVG01013670001, GSVIVG01013683001, GSVIVG01013738001, GSVIVG01013749001,
GSVIVG01013769001, GSVIVG01013787001, GSVIVG01013797001, GSVIVG01013879001, GSVIVG01013980001, GSVIVG01014038001, GSVIVG01014203001, GSVIVG01014222001, GSVIVG01014240001, GSVIVG01014255001, GSVIVG01014301001, GSVIVG01014331001, GSVIVG01014334001, GSVIVG01014350001, GSVIVG01014386001, GSVIVG01014461001, GSVIVG01014468001, GSVIVG01014570001, GSVIVG01014617001, GSVIVG01014726001, GSVIVG01014739001, GSVIVG01014745001, GSVIVG01014993001, GSVIVG01015008001, GSVIVG01015108001,
GSVIVG01015155001, GSVIVG01015238001, GSVIVG01015244001, GSVIVG01015249001, GSVIVG01015250001, GSVIVG01015257001, GSVIVG01015277001, GSVIVG01015332001, GSVIVG01015348001, GSVIVG01015384001, GSVIVG01015465001, GSVIVG01015466001, GSVIVG01015565001, GSVIVG01015569001, GSVIVG01015578001, GSVIVG01015639001, GSVIVG01015703001, GSVIVG01015726001, GSVIVG01015985001, GSVIVG01016046001, GSVIVG01016283001, GSVIVG01016302001, GSVIVG01016411001, GSVIVG01016502001, GSVIVG01016786001,
GSVIVG01016837001, GSVIVG01016862001, GSVIVG01016894001, GSVIVG01016920001, GSVIVG01017039001, GSVIVG01017049001, GSVIVG01017055001, GSVIVG01017091001, GSVIVG01017101001, GSVIVG01017151001, GSVIVG01017185001, GSVIVG01017198001, GSVIVG01017236001, GSVIVG01017305001, GSVIVG01017324001, GSVIVG01017336001, GSVIVG01017454001, GSVIVG01017455001, GSVIVG01017711001, GSVIVG01017716001, GSVIVG01017869001, GSVIVG01017881001, GSVIVG01017965001, GSVIVG01018014001, GSVIVG01018096001,
GSVIVG01018131001, GSVIVG01018169001, GSVIVG01018290001, GSVIVG01018347001, GSVIVG01018447001, GSVIVG01018528001, GSVIVG01018600001, GSVIVG01018728001, GSVIVG01018839001, GSVIVG01018855001, GSVIVG01018949001, GSVIVG01018958001, GSVIVG01019020001, GSVIVG01019029001, GSVIVG01019078001, GSVIVG01019131001, GSVIVG01019145001, GSVIVG01019297001, GSVIVG01019333001, GSVIVG01019430001, GSVIVG01019432001, GSVIVG01019479001, GSVIVG01019517001, GSVIVG01019653001, GSVIVG01019699001,
GSVIVG01019748001, GSVIVG01019827001, GSVIVG01019834001, GSVIVG01019883001, GSVIVG01019912001, GSVIVG01019922001, GSVIVG01019930001, GSVIVG01019971001, GSVIVG01020001001, GSVIVG01020013001, GSVIVG01020058001, GSVIVG01020067001, GSVIVG01020115001, GSVIVG01020118001, GSVIVG01020240001, GSVIVG01020284001, GSVIVG01020286001, GSVIVG01020287001, GSVIVG01020361001, GSVIVG01020419001, GSVIVG01020522001, GSVIVG01020632001, GSVIVG01020650001, GSVIVG01020705001, GSVIVG01020707001,
GSVIVG01020728001, GSVIVG01020730001, GSVIVG01020800001, GSVIVG01020806001, GSVIVG01020969001, GSVIVG01021009001, GSVIVG01021111001, GSVIVG01021136001, GSVIVG01021147001, GSVIVG01021157001, GSVIVG01021219001, GSVIVG01021301001, GSVIVG01021617001, GSVIVG01021647001, GSVIVG01021671001, GSVIVG01021834001, GSVIVG01021841001, GSVIVG01021845001, GSVIVG01021899001, GSVIVG01021944001, GSVIVG01021983001, GSVIVG01022003001, GSVIVG01022020001, GSVIVG01022058001, GSVIVG01022075001,
GSVIVG01022115001, GSVIVG01022120001, GSVIVG01022141001, GSVIVG01022148001, GSVIVG01022306001, GSVIVG01022325001, GSVIVG01022516001, GSVIVG01022642001, GSVIVG01022689001, GSVIVG01022698001, GSVIVG01022749001, GSVIVG01022781001, GSVIVG01022807001, GSVIVG01022918001, GSVIVG01022996001, GSVIVG01023037001, GSVIVG01023094001, GSVIVG01023103001, GSVIVG01023156001, GSVIVG01023283001, GSVIVG01023303001, GSVIVG01023325001, GSVIVG01023451001, GSVIVG01023578001, GSVIVG01023609001,
GSVIVG01023629001, GSVIVG01023633001, GSVIVG01023638001, GSVIVG01023683001, GSVIVG01023859001, GSVIVG01023862001, GSVIVG01023939001, GSVIVG01023941001, GSVIVG01023944001, GSVIVG01024007001, GSVIVG01024021001, GSVIVG01024034001, GSVIVG01024062001, GSVIVG01024163001, GSVIVG01024178001, GSVIVG01024204001, GSVIVG01024226001, GSVIVG01024257001, GSVIVG01024264001, GSVIVG01024270001, GSVIVG01024353001, GSVIVG01024413001, GSVIVG01024416001, GSVIVG01024434001, GSVIVG01024450001,
GSVIVG01024683001, GSVIVG01024721001, GSVIVG01024775001, GSVIVG01024778001, GSVIVG01025055001, GSVIVG01025081001, GSVIVG01025223001, GSVIVG01025238001, GSVIVG01025249001, GSVIVG01025274001, GSVIVG01025424001, GSVIVG01025470001, GSVIVG01025512001, GSVIVG01025529001, GSVIVG01025579001, GSVIVG01025623001, GSVIVG01025725001, GSVIVG01025776001, GSVIVG01025827001, GSVIVG01025912001, GSVIVG01026015001, GSVIVG01026019001, GSVIVG01026061001, GSVIVG01026062001, GSVIVG01026086001,
GSVIVG01026098001, GSVIVG01026318001, GSVIVG01026321001, GSVIVG01026500001, GSVIVG01026538001, GSVIVG01026642001, GSVIVG01026690001, GSVIVG01026717001, GSVIVG01026897001, GSVIVG01026942001, GSVIVG01026967001, GSVIVG01026997001, GSVIVG01027018001, GSVIVG01027022001, GSVIVG01027032001, GSVIVG01027056001, GSVIVG01027071001, GSVIVG01027123001, GSVIVG01027124001, GSVIVG01027155001, GSVIVG01027212001, GSVIVG01027263001, GSVIVG01027344001, GSVIVG01027515001, GSVIVG01027725001,
GSVIVG01027752001, GSVIVG01027833001, GSVIVG01027862001, GSVIVG01027873001, GSVIVG01027942001, GSVIVG01028072001, GSVIVG01028265001, GSVIVG01028275001, GSVIVG01028287001, GSVIVG01028306001, GSVIVG01028326001, GSVIVG01028406001, GSVIVG01028424001, GSVIVG01028425001, GSVIVG01028462001, GSVIVG01028469001, GSVIVG01028483001, GSVIVG01028673001, GSVIVG01028716001, GSVIVG01028788001, GSVIVG01028990001, GSVIVG01029026001, GSVIVG01029054001, GSVIVG01029084001, GSVIVG01029095001,
GSVIVG01029156001, GSVIVG01029180001, GSVIVG01029251001, GSVIVG01029355001, GSVIVG01029491001, GSVIVG01029503001, GSVIVG01029555001, GSVIVG01029708001, GSVIVG01029711001, GSVIVG01029822001, GSVIVG01029838001, GSVIVG01029923001, GSVIVG01029947001, GSVIVG01030145001, GSVIVG01030186001, GSVIVG01030227001, GSVIVG01030252001, GSVIVG01030284001, GSVIVG01030294001, GSVIVG01030407001, GSVIVG01030422001, GSVIVG01030479001, GSVIVG01030494001, GSVIVG01030514001, GSVIVG01030766001,
GSVIVG01030778001, GSVIVG01030785001, GSVIVG01030804001, GSVIVG01030836001, GSVIVG01030871001, GSVIVG01030945001, GSVIVG01030973001, GSVIVG01031037001, GSVIVG01031201001, GSVIVG01031205001, GSVIVG01031212001, GSVIVG01031221001, GSVIVG01031360001, GSVIVG01031515001, GSVIVG01031518001, GSVIVG01031524001, GSVIVG01031532001, GSVIVG01031613001, GSVIVG01031646001, GSVIVG01031684001, GSVIVG01031691001, GSVIVG01031724001, GSVIVG01031738001, GSVIVG01031844001, GSVIVG01031856001,
GSVIVG01031907001, GSVIVG01031958001, GSVIVG01031996001, GSVIVG01032030001, GSVIVG01032039001, GSVIVG01032040001, GSVIVG01032043001, GSVIVG01032083001, GSVIVG01032090001, GSVIVG01032134001, GSVIVG01032177001, GSVIVG01032210001, GSVIVG01032397001, GSVIVG01032424001, GSVIVG01032452001, GSVIVG01032480001, GSVIVG01032490001, GSVIVG01032495001, GSVIVG01032512001, GSVIVG01032578001, GSVIVG01032625001, GSVIVG01032626001, GSVIVG01032701001, GSVIVG01032726001, GSVIVG01032735001,
GSVIVG01032785001, GSVIVG01032952001, GSVIVG01032970001, GSVIVG01032978001, GSVIVG01033007001, GSVIVG01033017001, GSVIVG01033102001, GSVIVG01033182001, GSVIVG01033311001, GSVIVG01033341001, GSVIVG01033385001, GSVIVG01033395001, GSVIVG01033415001, GSVIVG01033602001, GSVIVG01033609001, GSVIVG01033683001, GSVIVG01033689001, GSVIVG01033696001, GSVIVG01033786001, GSVIVG01033866001, GSVIVG01033901001, GSVIVG01034082001, GSVIVG01034199001, GSVIVG01034245001, GSVIVG01034257001,
GSVIVG01034260001, GSVIVG01034313001, GSVIVG01034388001, GSVIVG01034418001, GSVIVG01034421001, GSVIVG01034506001, GSVIVG01034528001, GSVIVG01034540001, GSVIVG01034559001, GSVIVG01034628001, GSVIVG01034629001, GSVIVG01034755001, GSVIVG01034756001, GSVIVG01034837001, GSVIVG01034956001, GSVIVG01034957001, GSVIVG01035014001, GSVIVG01035034001, GSVIVG01035122001, GSVIVG01035136001, GSVIVG01035379001, GSVIVG01035384001, GSVIVG01035388001, GSVIVG01035396001, GSVIVG01035412001,
GSVIVG01035464001, GSVIVG01035544001, GSVIVG01035603001, GSVIVG01035634001, GSVIVG01035640001, GSVIVG01035685001, GSVIVG01035686001, GSVIVG01035782001, GSVIVG01035828001, GSVIVG01035842001, GSVIVG01036093001, GSVIVG01036096001, GSVIVG01036208001, GSVIVG01036315001, GSVIVG01036348001, GSVIVG01036360001, GSVIVG01036488001, GSVIVG01036535001, GSVIVG01036629001, GSVIVG01036779001, GSVIVG01036804001, GSVIVG01036920001, GSVIVG01036930001, GSVIVG01037027001, GSVIVG01037186001,
GSVIVG01037212001, GSVIVG01037216001, GSVIVG01037222001, GSVIVG01037257001, GSVIVG01037261001, GSVIVG01037285001, GSVIVG01037383001, GSVIVG01037454001, GSVIVG01037485001, GSVIVG01037492001, GSVIVG01037572001, GSVIVG01037635001, GSVIVG01037650001, GSVIVG01037785001, GSVIVG01037798001, GSVIVG01037863001, GSVIVG01037900001, GSVIVG01037972001, GSVIVG01038008001, GSVIVG01038090001, GSVIVG01038134001, GSVIVG01038174001, GSVIVG01038474001, GSVIVG01038491001, GSVIVG01038529001,
GSVIVG01038568001, GSVIVG01038602001, GSVIVG01038613001, GSVIVG01038724001, GSVIVG01038742001, GSVIVG01038746001
